One subsystem of EMBL GEMs Staphylococcus gallinarum DSM 20610, a genome-scale metabolic model of Staphylococcus gallinarum DSM 20610: 4 reactions and 6 genes.
The model file names no subsystems; reactions are grouped by the subsystem or pathway that their identifiers have in BiGG, VMH, KEGG or MetaCyc, so a group may be only a fragment of its pathway.

1. Alanine racemase, EC 5.1.1.1
   L-Alanine <-> D-Alanine  (cytosol)
   Genes: JN168_RS07270 [WP_042738717_1] or WP_042739511.1

2. L-asparaginase, EC 3.5.1.38
   L-Asparagine + H2O -> L-Aspartate + Ammonium  (cytosol)
   Genes: WP_042738639.1

3. Asparagine synthase (glutamine-hydrolysing), EC 6.3.5.4
   L-Aspartate + ATP + L-Glutamine + H2O -> AMP + L-Asparagine + L-Glutamate + H+ + Diphosphate  (cytosol)
   Genes: WP_042739877.1

4. Aspartate transaminase, EC 2.6.1.1
   2-Oxoglutarate + L-Aspartate <-> L-Glutamate + Oxaloacetate  (cytosol)
   Genes: WP_042738153.1 or WP_042739390.1

Subsystem: Alanine and Aspartate Metabolism